Organism: Danio rerio

Receptors in cell-cell communication lists:
1. csmd2: listed by CellChatDB; COMPLEMENT signalling; secreted signaling; PMID 16234578
2. itgam+itgb2: listed by CellChatDB; COMPLEMENT signalling; secreted signaling; PMID 16234578
3. itgax+itgb2: listed by CellChatDB; COMPLEMENT signalling; secreted signaling; PMID 16234578

Ligand: c3b.2